Coenzyme metabolism > thiamine pyrophosphate biosynthesis > thiazole biosynthesis > biosynthetic protein (Thi4)
Tarenaya hassleriana, MapMan bin assignment (PLAZA 5.0)

Identifier: 7.2.2.1
Parent bin: Coenzyme metabolism > thiamine pyrophosphate biosynthesis > thiazole biosynthesis

Genes assigned to this bin (1):
- THA.LOC104817652
